# Amino acid metabolism > biosynthesis > aspartate family > aspartate-derived amino acids > isoleucine > acetolactate synthase complex > regulatory subunit

Organism: Trochodendron aralioides
Source: MapMan bin assignment (PLAZA 5.0)

Genes assigned to this bin (3):
- TAR158G0002
- TAR153G0005
- TAR362G1024

Identifier: 4.1.2.2.8.3.2
Parent bin: Amino acid metabolism > biosynthesis > aspartate family > aspartate-derived amino acids > isoleucine > acetolactate synthase complex
